Glycerol degradation via glycerol kinase pathway in Haloarcula quadrata

Class: Polyol metabolism. Proteins placed by automatic annotation (unreviewed entries).

Sub-pathway: sn-glycerol 3-phosphate from glycerol
Step 1 of 1: glycerol kinase (EC 2.7.1.30). Genes: glpK (BDK61_1636, A0A495R4S4)
  glycerol + ATP = sn-glycerol 3-phosphate + ADP + H(+) [RHEA:21644]

Sub-pathway: glycerone phosphate from sn-glycerol 3-phosphate (anaerobic route)
Step 1 of 1: glycerol-3-phosphate dehydrogenase (EC 1.1.5.3). Genes: BDK61_1638 (A0A495R4S5)
  a quinone + sn-glycerol 3-phosphate = dihydroxyacetone phosphate + a quinol [RHEA:18977]
